Fatty acid biosynthesis in Methylophaga nitratireducenticrescens

Class: Lipid metabolism. Proteins placed by automatic annotation (unreviewed entries).

Member: enoyl-[acyl-carrier-protein] reductase (NADH) (EC 1.3.1.9). Genes: Q7A_2205 (I1XKV0)
  a 2,3-saturated acyl-[ACP] + NAD(+) = a (2E)-enoyl-[ACP] + NADH + H(+) [RHEA:10240]
Member: beta-ketoacyl-[acyl-carrier-protein] synthase III (EC 2.3.1.180). Genes: fabH (Q7A_2016, I1XKB4)
  malonyl-[ACP] + acetyl-CoA + H(+) = 3-oxobutanoyl-[ACP] + CO2 + CoA [RHEA:12080]
Member: 3-hydroxyacyl-[acyl-carrier-protein] dehydratase (EC 4.2.1.59). Genes: Q7A_1150 (I1XHW9)
  a (3R)-hydroxyacyl-[ACP] = a (2E)-enoyl-[ACP] + H2O [RHEA:13097]
Member: 3-oxoacyl-[acyl-carrier-protein] reductase (EC 1.1.1.100). Genes: Q7A_2014 (I1XKB2)
  a (3R)-hydroxyacyl-[ACP] + NADP(+) = a 3-oxoacyl-[ACP] + NADPH + H(+) [RHEA:17397]
Member: beta-ketoacyl-[acyl-carrier-protein] synthase I (EC 2.3.1.41). Genes: Q7A_1151 (I1XHX0)
  a fatty acyl-[ACP] + malonyl-[ACP] + H(+) = a 3-oxoacyl-[ACP] + holo-[ACP] + CO2 [RHEA:22836]
  (3Z)-decenoyl-[ACP] + malonyl-[ACP] + H(+) = 3-oxo-(5Z)-dodecenoyl-[ACP] + holo-[ACP] + CO2 [RHEA:54940]
Member: beta-ketoacyl-[acyl-carrier-protein] synthase I (EC 2.3.1.41); beta-ketoacyl-[acyl-carrier-protein] synthase II (EC 2.3.1.179). Genes: Q7A_2012 (I1XKB0)
  a fatty acyl-[ACP] + malonyl-[ACP] + H(+) = a 3-oxoacyl-[ACP] + holo-[ACP] + CO2 [RHEA:22836]
  (9Z)-hexadecenoyl-[ACP] + malonyl-[ACP] + H(+) = 3-oxo-(11Z)-octadecenoyl-[ACP] + holo-[ACP] + CO2 [RHEA:55040]
Other members. Genes: Q7A_127 (I1XF17), acpP (Q7A_2013, I1XKB1)
